A KEGG organism pathway
Organism: Typha angustifolia (narrow-leaf cattail) (Eukaryotes > Plants > Monocots > Cattail family)
Derived from the reference map by orthology, which does not show that the pathway is active here.
Only part of this genome's gene assignments is listed here.

Reactions
* Heparan sulfate <=> (GlcA)2 (GlcN)1 (GlcNAc)1 (LIdoA)1 (S)4. Heparan sulfate + H2O <=> Heparan sulfate + G13034 (R07811, EC 3.2.1.166). Catalysed by heparanase: 140760414.
* (Gal)2 (GlcNAc)2 (S)2 => (Gal)1 (GlcNAc)2 (S)2. G01977 + H2O <=> G13073 + D-Galactose (R07807, EC 3.2.1.23). Catalysed by beta-galactosidase: 140769626.

The pathway described above: Glycosaminoglycan degradation - Typha angustifolia (narrow-leaf cattail)
KEGG pathway tang00531
Class: Metabolism > Glycan biosynthesis and metabolism
